Malonyl-CoA biosynthesis in Vagococcus penaei

Class: Lipid metabolism. Proteins placed by automatic annotation (unreviewed entries).

Sub-pathway: malonyl-CoA from acetyl-CoA
Step 1 of 1: biotin carboxylase (EC 6.3.4.14). Genes: BW732_00005 (A0A1Q2D331)
  N(6)-biotinyl-L-lysyl-[protein] + hydrogencarbonate + ATP = N(6)-carboxybiotinyl-L-lysyl-[protein] + ADP + phosphate + H(+) [RHEA:13501]
Step 1 of 1: acetyl-CoA carboxytransferase (EC 2.1.3.15). Genes: BW732_00015 (A0A1Q2D309), accD (BW732_00010, A0A1Q2D316)
  N(6)-carboxybiotinyl-L-lysyl-[protein] + acetyl-CoA = N(6)-biotinyl-L-lysyl-[protein] + malonyl-CoA [RHEA:54728]
